Phosphatidylglycerol biosynthesis in Paracoccus isoporae

Class: Phospholipid metabolism. Proteins placed by automatic annotation (unreviewed entries).

Sub-pathway: phosphatidylglycerol from CDP-diacylglycerol
Step 2 of 2: phosphatidylglycerophosphatase (EC 3.1.3.27). Genes: SAMN05421538_105188 (A0A1G7BRV3)
  a 1,2-diacyl-sn-glycero-3-phospho-(1'-sn-glycero-3'-phosphate) + H2O = a 1,2-diacyl-sn-glycero-3-phospho-(1'-sn-glycerol) + phosphate [RHEA:33751]
